DUMP biosynthesis in Paenibacillus macerans

Class: Pyrimidine metabolism. Proteins placed by automatic annotation (unreviewed entries).

Sub-pathway: dUMP from dCTP (dUTP route)
Step 2 of 2: dUTP diphosphatase (EC 3.6.1.23). Genes: dut (DJ90_2588, A0A090ZFB7)
  dUTP + H2O = dUMP + diphosphate + H(+) [RHEA:10248]
